Organism: Methylobacterium pseudosasicola. Proteins placed by automatic annotation (unreviewed entries).

Member: 6-carboxytetrahydropterin synthase (EC 4.1.2.50). Genes: SAMN05192568_1005121 (A0A1I4HXR4)
  7,8-dihydroneopterin 3'-triphosphate + H2O = 6-carboxy-5,6,7,8-tetrahydropterin + triphosphate + acetaldehyde + 2 H(+) [RHEA:27966]
Member: 7-carboxy-7-deazaguanine synthase (EC 4.3.99.3). Genes: queE (SAMN05192568_101331, A0A1I4LBI6)
  6-carboxy-5,6,7,8-tetrahydropterin + H(+) = 7-carboxy-7-carbaguanine + NH4(+) [RHEA:27974]
Member: 7-cyano-7-deazaguanine synthase (EC 6.3.4.20). Genes: queC (SAMN05192568_1005122, A0A1I4HXX8)
  7-carboxy-7-carbaguanine + NH4(+) + 2 ATP = 7-cyano-7-carbaguanine + 2 AMP + 2 diphosphate + 2 H(+) [RHEA:27982]

Pathway: 7-cyano-7-deazaguanine biosynthesis (purine metabolism) in Methylobacterium pseudosasicola.
